A KEGG organism pathway
Organism: Pelodiscus sinensis (Chinese soft-shelled turtle) (Eukaryotes > Animals > Reptiles > Testudines)
Genes are placed on KEGG's reference pathway by orthology. The organism may not use every step.

[Reaction sequence 1]
Step 1: L-Leucine <=> 4-Methyl-2-oxopentanoate. L-Leucine + 2-Oxoglutarate <=> 4-Methyl-2-oxopentanoate + L-Glutamate (R01090, EC 2.6.1.42). Catalysed by branched-chain amino acid aminotransferase: BCAT1 (102456710).
Step 2: 4-Methyl-2-oxopentanoate + Enzyme N6-(lipoyl)lysine => [Dihydrolipoyllysine-residue (2-methylpropanoyl)transferase] S-(3-methylbutanoyl)dihydrolipoyllysine. 4-Methyl-2-oxopentanoate + Thiamin diphosphate <=> 3-Methyl-1-hydroxybutyl-ThPP + CO2 (R07601, EC 1.2.4.4). Catalysed by 2-oxoisovalerate dehydrogenase E1 component subunit beta: BCKDHB (102445517). Then: 3-Methyl-1-hydroxybutyl-ThPP + Enzyme N6-(lipoyl)lysine <=> [Dihydrolipoyllysine-residue (2-methylpropanoyl)transferase] S-(3-methylbutanoyl)dihydrolipoyllysine + Thiamin diphosphate (R07602, EC 1.2.4.4). Catalysed by 2-oxoisovalerate dehydrogenase E1 component subunit beta: BCKDHB.
Step 3: [Dihydrolipoyllysine-residue (2-methylpropanoyl)transferase] S-(3-methylbutanoyl)dihydrolipoyllysine => 3-Methylbutanoyl-CoA + Enzyme N6-(dihydrolipoyl)lysine. 3-Methylbutanoyl-CoA + Enzyme N6-(dihydrolipoyl)lysine <=> CoA + [Dihydrolipoyllysine-residue (2-methylpropanoyl)transferase] S-(3-methylbutanoyl)dihydrolipoyllysine (R04097, EC 2.3.1.168). Catalysed by 2-oxoisovalerate dehydrogenase E2 component (dihydrolipoyl transacylase): DBT (102443487).
Step 4: Enzyme N6-(dihydrolipoyl)lysine => Enzyme N6-(lipoyl)lysine. Enzyme N6-(dihydrolipoyl)lysine + NAD+ <=> Enzyme N6-(lipoyl)lysine + NADH + H+ (R07618, EC 1.8.1.4). Catalysed by dihydrolipoyl dehydrogenase: DLD (102462504).
Step 5: From the product of step 3: 3-Methylbutanoyl-CoA => 3-Methylcrotonyl-CoA. 3-Methylbutanoyl-CoA + FAD <=> 3-Methylcrotonyl-CoA + FADH2 (R04095, EC 1.3.8.4, 1.3.8.7). Catalysed by acyl-CoA dehydrogenase: ACADM (102462849); isovaleryl-CoA dehydrogenase: IVD (102451444).
Step 6: 3-Methylcrotonyl-CoA => 3-Methylglutaconyl-CoA. ATP + 3-Methylcrotonyl-CoA + HCO3- <=> ADP + Orthophosphate + 3-Methylglutaconyl-CoA (R04138, EC 6.4.1.4). Catalysed by 3-methylcrotonyl-CoA carboxylase alpha subunit: MCCC1 (102454952); 3-methylcrotonyl-CoA carboxylase beta subunit: 102448257, MCCC2 (102458284).
Step 7: 3-Methylglutaconyl-CoA <=> (S)-3-Hydroxy-3-methylglutaryl-CoA. (S)-3-Hydroxy-3-methylglutaryl-CoA <=> 3-Methylglutaconyl-CoA + H2O (R02085, EC 4.2.1.18). Catalysed by methylglutaconyl-CoA hydratase: AUH (102451535).
Step 8: (S)-3-Hydroxy-3-methylglutaryl-CoA => Acetoacetate. (S)-3-Hydroxy-3-methylglutaryl-CoA <=> Acetyl-CoA + Acetoacetate (R01360, EC 4.1.3.4). Catalysed by hydroxymethylglutaryl-CoA lyase: HMGCLL1 (102449627), GALE (102461013).

[Reaction sequence 2]
Step 1: Propanoyl-CoA => (S)-Methylmalonyl-CoA. ATP + Propanoyl-CoA + HCO3- <=> ADP + Orthophosphate + (S)-Methylmalonyl-CoA (R01859, EC 6.4.1.3). Catalysed by propionyl-CoA carboxylase alpha subunit: PCCA (102453505); propionyl-CoA carboxylase beta subunit: PCCB (102450414).
Step 2: (S)-Methylmalonyl-CoA <=> (R)-Methylmalonyl-CoA. (R)-Methylmalonyl-CoA <=> (S)-Methylmalonyl-CoA (R02765, EC 5.1.99.1). Catalysed by methylmalonyl-CoA/ethylmalonyl-CoA epimerase: MCEE (102446656).
Step 3: (R)-Methylmalonyl-CoA <=> Succinyl-CoA (R00833, EC 5.4.99.2). Catalysed by methylmalonyl-CoA mutase: MMUT (102455226).

[Further reactions]
  3-Methyl-2-oxobutanoic acid + Thiamin diphosphate => 2-Methyl-1-hydroxypropyl-ThPP. 3-Methyl-2-oxobutanoic acid + Thiamin diphosphate <=> 2-Methyl-1-hydroxypropyl-ThPP + CO2 (R07599, EC 1.2.4.4). Catalysed by 2-oxoisovalerate dehydrogenase E1 component subunit beta: BCKDHB.
  2-Methyl-1-hydroxypropyl-ThPP + Enzyme N6-(lipoyl)lysine <=> [Dihydrolipoyllysine-residue (2-methylpropanoyl)transferase] S-(2-methylpropanoyl)dihydrolipoyllysine + Thiamin diphosphate (R07600, EC 1.2.4.4). Catalysed by 2-oxoisovalerate dehydrogenase E1 component subunit beta: BCKDHB.
  (S)-3-Methyl-2-oxopentanoic acid + Thiamin diphosphate => 2-Methyl-1-hydroxybutyl-ThPP. (S)-3-Methyl-2-oxopentanoic acid + Thiamin diphosphate <=> 2-Methyl-1-hydroxybutyl-ThPP + CO2 (R07603, EC 1.2.4.4). Catalysed by 2-oxoisovalerate dehydrogenase E1 component subunit beta: BCKDHB.
  Enzyme N6-(lipoyl)lysine + 2-Methyl-1-hydroxybutyl-ThPP => [Dihydrolipoyllysine-residue (2-methylpropanoyl)transferase] S-(2-methylbutanoyl)dihydrolipoyllysine + Thiamin diphosphate. 2-Methyl-1-hydroxybutyl-ThPP + Enzyme N6-(lipoyl)lysine <=> [Dihydrolipoyllysine-residue (2-methylpropanoyl)transferase] S-(2-methylbutanoyl)dihydrolipoyllysine + Thiamin diphosphate (R07604, EC 1.2.4.4). Catalysed by 2-oxoisovalerate dehydrogenase E1 component subunit beta: BCKDHB.
  [Dihydrolipoyllysine-residue (2-methylpropanoyl)transferase] S-(2-methylbutanoyl)dihydrolipoyllysine => (S)-2-Methylbutanoyl-CoA + Enzyme N6-(dihydrolipoyl)lysine. (S)-2-Methylbutanoyl-CoA + Enzyme N6-(dihydrolipoyl)lysine <=> CoA + [Dihydrolipoyllysine-residue (2-methylpropanoyl)transferase] S-(2-methylbutanoyl)dihydrolipoyllysine (R03174, EC 2.3.1.168). Catalysed by 2-oxoisovalerate dehydrogenase E2 component (dihydrolipoyl transacylase): DBT.
  (S)-2-Methylbutanoyl-CoA => 2-Methylbut-2-enoyl-CoA. (S)-2-Methylbutanoyl-CoA + Acceptor <=> 2-Methylbut-2-enoyl-CoA + Reduced acceptor (R03172, EC 1.3.8.1, 1.3.8.5, 1.3.8.7). Catalysed by butyryl-CoA dehydrogenase: ACADS (102460079); acyl-CoA dehydrogenase: ACADM; short-chain 2-methylacyl-CoA dehydrogenase: ACADSB (102458654).
  2-Methylbut-2-enoyl-CoA => (2S,3S)-3-Hydroxy-2-methylbutanoyl-CoA. (2S,3S)-3-Hydroxy-2-methylbutanoyl-CoA <=> 2-Methylbut-2-enoyl-CoA + H2O (R04204, EC 4.2.1.17). Catalysed by enoyl-CoA hydratase: ECHS1 (102444046); enoyl-CoA hydratase / 3-hydroxyacyl-CoA dehydrogenase / 3,2-trans-enoyl-CoA isomerase: EHHADH (102453335); enoyl-CoA hydratase / long-chain 3-hydroxyacyl-CoA dehydrogenase: HADHA (102461507).
  (2S,3S)-3-Hydroxy-2-methylbutanoyl-CoA <=> 2-Methylacetoacetyl-CoA. (2S,3S)-3-Hydroxy-2-methylbutanoyl-CoA + NAD+ <=> 2-Methylacetoacetyl-CoA + NADH + H+ (R04203, EC 1.1.1.35). Catalysed by 3-hydroxyacyl-CoA dehydrogenase: HADH (102443484); enoyl-CoA hydratase / 3-hydroxyacyl-CoA dehydrogenase / 3,2-trans-enoyl-CoA isomerase: EHHADH.
  2-Methylacetoacetyl-CoA => Propanoyl-CoA + Acetyl-CoA. Propanoyl-CoA + Acetyl-CoA <=> CoA + 2-Methylacetoacetyl-CoA (R00927, EC 2.3.1.16). Catalysed by acetyl-CoA acyltransferase 2: ACAA2 (102446655); acetyl-CoA acyltransferase: HADHB (102461261); acetyl-CoA acyltransferase 1: ACAA1 (102455625).
  Acetyl-CoA <=> Acetoacetyl-CoA. 2 Acetyl-CoA <=> CoA + Acetoacetyl-CoA (R00238, EC 2.3.1.16, 2.3.1.9). Catalysed by acetyl-CoA C-acetyltransferase: ACAT2 (102444587), ACAT1 (102462999); acetyl-CoA acyltransferase 2: ACAA2; acetyl-CoA acyltransferase: HADHB; acetyl-CoA acyltransferase 1: ACAA1.
  Acetyl-CoA + Acetoacetyl-CoA => (S)-3-Hydroxy-3-methylglutaryl-CoA. (S)-3-Hydroxy-3-methylglutaryl-CoA + CoA <=> Acetyl-CoA + H2O + Acetoacetyl-CoA (R01978, EC 2.3.3.10). Catalysed by hydroxymethylglutaryl-CoA synthase: HMGCS1 (102447658).
  [Dihydrolipoyllysine-residue (2-methylpropanoyl)transferase] S-(2-methylpropanoyl)dihydrolipoyllysine => 2-Methylpropanoyl-CoA + Enzyme N6-(dihydrolipoyl)lysine. 2-Methylpropanoyl-CoA + Enzyme N6-(dihydrolipoyl)lysine <=> CoA + [Dihydrolipoyllysine-residue (2-methylpropanoyl)transferase] S-(2-methylpropanoyl)dihydrolipoyllysine (R02662, EC 2.3.1.168). Catalysed by 2-oxoisovalerate dehydrogenase E2 component (dihydrolipoyl transacylase): DBT.
  2-Methylpropanoyl-CoA => 2-Methylprop-2-enoyl-CoA. 2-Methylpropanoyl-CoA + Acceptor <=> 2-Methylprop-2-enoyl-CoA + Reduced acceptor (R02661, EC 1.3.8.1, 1.3.8.5, 1.3.8.7, 1.3.99.-). Catalysed by butyryl-CoA dehydrogenase: ACADS; acyl-CoA dehydrogenase: ACADM; short-chain 2-methylacyl-CoA dehydrogenase: ACADSB; isobutyryl-CoA dehydrogenase: ACAD8 (102449405).
  2-Methylprop-2-enoyl-CoA => (S)-3-Hydroxyisobutyryl-CoA. 2-Methylprop-2-enoyl-CoA + H2O <=> (S)-3-Hydroxyisobutyryl-CoA (R04224, EC 4.2.1.17). Catalysed by enoyl-CoA hydratase: ECHS1; enoyl-CoA hydratase / 3-hydroxyacyl-CoA dehydrogenase / 3,2-trans-enoyl-CoA isomerase: EHHADH; enoyl-CoA hydratase / long-chain 3-hydroxyacyl-CoA dehydrogenase: HADHA.
  (S)-3-Hydroxyisobutyryl-CoA => (S)-3-Hydroxyisobutyrate. (S)-3-Hydroxyisobutyryl-CoA + H2O <=> CoA + (S)-3-Hydroxyisobutyrate (R05064, EC 3.1.2.4). Catalysed by 3-hydroxyisobutyryl-CoA hydrolase: HIBCH (102448296).
  (S)-3-Hydroxyisobutyrate <=> (S)-Methylmalonate semialdehyde. (S)-3-Hydroxyisobutyrate + NAD+ <=> (S)-Methylmalonate semialdehyde + NADH + H+ (R05066, EC 1.1.1.31). Catalysed by 3-hydroxyisobutyrate dehydrogenase: HIBADH (102452939).
  (S)-Methylmalonate semialdehyde => Methylmalonate. (S)-Methylmalonate semialdehyde + NAD+ + H2O <=> Methylmalonate + NADH + H+ (R03869, EC 1.2.1.3). Catalysed by aldehyde dehydrogenase (NAD+): ALDH2 (102444584), ALDH3A2 (102458262); aldehyde dehydrogenase family 9 member A1: ALDH9A1 (102457679); aldehyde dehydrogenase family 7 member A1: ALDH7A1 (102458471).
  Methylmalonate => (R)-Methylmalonyl-CoA. Methylmalonate + CoA + ATP <=> (R)-Methylmalonyl-CoA + AMP + Diphosphate (R03383, EC 6.2.1.-). Catalysed by malonyl-CoA/methylmalonyl-CoA synthetase: ACSF3 (102445720).
  (S)-Methylmalonate semialdehyde => Methylmalonate. Methylmalonate + Hydrogen peroxide <=> (S)-Methylmalonate semialdehyde + Oxygen + H2O (R03871, EC 1.2.3.1). Catalysed by aldehyde oxidase: AOX1 (102452808), 102453236.
  3-Methylcrotonyl-CoA <=> 3-Hydroxyisovaleryl-CoA. 3-Hydroxyisovaleryl-CoA <=> 3-Methylcrotonyl-CoA + H2O (R04137, EC 4.2.1.17). Catalysed by enoyl-CoA hydratase: ECHS1; enoyl-CoA hydratase / 3-hydroxyacyl-CoA dehydrogenase / 3,2-trans-enoyl-CoA isomerase: EHHADH; enoyl-CoA hydratase / long-chain 3-hydroxyacyl-CoA dehydrogenase: HADHA.
  Acetoacetate <=> Acetoacetyl-CoA. Succinyl-CoA + Acetoacetate <=> Succinate + Acetoacetyl-CoA (R00410, EC 2.8.3.5). Catalysed by 3-oxoacid CoA-transferase: OXCT1 (102461214).
  Acetoacetate => Acetoacetyl-CoA. ATP + Acetoacetate + CoA <=> AMP + Diphosphate + Acetoacetyl-CoA (R01357, EC 6.2.1.16). Catalysed by acetoacetyl-CoA synthetase: AACS (102446007).
  L-Valine <=> 3-Methyl-2-oxobutanoic acid. L-Valine + 2-Oxoglutarate <=> 3-Methyl-2-oxobutanoic acid + L-Glutamate (R01214, EC 2.6.1.42). Catalysed by branched-chain amino acid aminotransferase: BCAT1.
  (R)-3-Amino-2-methylpropanoate <=> 2-Methyl-3-oxopropanoate. (R)-3-Amino-2-methylpropanoate + Pyruvate <=> 2-Methyl-3-oxopropanoate + L-Alanine (R02050, EC 2.6.1.40). Catalysed by alanine-glyoxylate transaminase / (R)-3-amino-2-methylpropionate-pyruvate transaminase: AGXT2 (102449032).
  2-Methyl-3-oxopropanoate => Propanoyl-CoA. 2-Methyl-3-oxopropanoate + CoA + NAD+ <=> Propanoyl-CoA + CO2 + NADH + H+ (R00922, EC 1.2.1.27). Catalysed by malonate-semialdehyde dehydrogenase (acetylating) / methylmalonate-semialdehyde dehydrogenase: ALDH6A1 (102461876).
  L-Isoleucine => (S)-3-Methyl-2-oxopentanoic acid. L-Isoleucine + H2O + Oxygen <=> (S)-3-Methyl-2-oxopentanoic acid + Ammonia + Hydrogen peroxide (R02197, EC 1.4.3.2). Catalysed by L-amino-acid oxidase: 102461938, 102456958, 102458451, 102454164, 102457207, 102457453.
  L-Isoleucine <=> (S)-3-Methyl-2-oxopentanoic acid. L-Isoleucine + 2-Oxoglutarate <=> (S)-3-Methyl-2-oxopentanoic acid + L-Glutamate (R02199, EC 2.6.1.42). Catalysed by branched-chain amino acid aminotransferase: BCAT1.
  L-3-Aminoisobutanoate <=> (S)-Methylmalonate semialdehyde. L-3-Aminoisobutanoate + 2-Oxoglutarate <=> (S)-Methylmalonate semialdehyde + L-Glutamate (R04188, EC 2.6.1.22). Catalysed by 4-aminobutyrate aminotransferase / (S)-3-amino-2-methylpropionate transaminase: ABAT (102450878).

[Compounds on the reference map, across all species]
Acetyl-CoA; Thiamin diphosphate; Succinyl-CoA; Propanoyl-CoA; L-Leucine; 3-Methyl-2-oxobutanoic acid; Acetoacetate; L-Valine; 4-Methyl-2-oxopentanoate; Acetoacetyl-CoA; 2-Methyl-3-oxopropanoate; (S)-3-Hydroxy-3-methylglutaryl-CoA; L-Isoleucine; 2-Methylpropanoyl-CoA; (S)-3-Methyl-2-oxopentanoic acid; (S)-Methylmalonyl-CoA; (R)-3-Amino-2-methylpropanoate; (R)-Methylmalonyl-CoA; Methylmalonate; 3-Methylbutanoyl-CoA; 3-Methylcrotonyl-CoA; 3-Methylglutaconyl-CoA; L-3-Aminoisobutanoate; 2-Methylacetoacetyl-CoA; 2-Methylbut-2-enoyl-CoA; 2-Methylprop-2-enoyl-CoA; (2S,3S)-3-Hydroxy-2-methylbutanoyl-CoA; Branched chain fatty acid; 3-Hydroxyisovaleryl-CoA; (S)-3-Hydroxyisobutyryl-CoA; (S)-3-Hydroxyisobutyrate; (S)-Methylmalonate semialdehyde; Enzyme N6-(lipoyl)lysine; Enzyme N6-(dihydrolipoyl)lysine; 3-Methyl-1-hydroxybutyl-ThPP; [Dihydrolipoyllysine-residue (2-methylpropanoyl)transferase] S-(3-methylbutanoyl)dihydrolipoyllysine; 2-Methyl-1-hydroxypropyl-ThPP; [Dihydrolipoyllysine-residue (2-methylpropanoyl)transferase] S-(2-methylpropanoyl)dihydrolipoyllysine; 2-Methyl-1-hydroxybutyl-ThPP; [Dihydrolipoyllysine-residue (2-methylpropanoyl)transferase] S-(2-methylbutanoyl)dihydrolipoyllysine; (S)-2-Methylbutanoyl-CoA; 3-Hydroxyisovalerate

Name of this pathway: Valine, leucine and isoleucine degradation - Pelodiscus sinensis (Chinese soft-shelled turtle)
KEGG pathway pss00280
Class: Metabolism > Amino acid metabolism

[Modules complete in this genome]
  Leucine degradation, leucine => acetoacetate + acetyl-CoA (M00036)
  Propanoyl-CoA metabolism, propanoyl-CoA => succinyl-CoA (M00741)

[Related pathways]
  Citrate cycle (TCA cycle); Pyrimidine metabolism; Valine, leucine and isoleucine biosynthesis; Propanoate metabolism; Terpenoid backbone biosynthesis
